Organism: Nocardioides JS614, genome GCF_000015265.1 (Actinomycetota); 3 of 12 orthologous groups of one pathway present.

- RlmK, 23S rRNA G2069 N7-methylase RlmK or C1962 C5-methylase RlmI (COG1092; EC 2.1.1.264): NOCA_RS06175 (WP_011754408.1, 274 aa)
  guanosine(2069) in 23S rRNA + S-adenosyl-L-methionine = N(2)-methylguanosine(2069) in 23S rRNA + S-adenosyl-L-homocysteine + H(+)
- RlmN, 23S rRNA A2503 and tRNA A37 adenine C2-methylase RlmN (COG0820; EC 2.1.1.192): NOCA_RS17865 (WP_011756673.1, 376 aa)
  (1) adenosine(2503) in 23S rRNA + 2 reduced [2Fe-2S]-[ferredoxin] + 2 S-adenosyl-L-methionine = 2-methyladenosine(2503) in 23S rRNA + 5'-deoxyadenosine + L-methionine + 2 oxidized [2Fe-2S]-[ferredoxin] + S-adenosyl-L-homocysteine. (2) adenosine(37) in tRNA + 2 reduced [2Fe-2S]-[ferredoxin] + 2 S-adenosyl-L-methionine = 2-methyladenosine(37) in tRNA + 5'-deoxyadenosine + L-methionine + 2 oxidized [2Fe-2S]-[ferredoxin] + S-adenosyl-L-homocysteine
- RluA, 23S rRNA- or tRNA-specific pseudouridine synthase RluA (COG0564; EC 5.4.99.28;EC 5.4.99.29): NOCA_RS16945 (WP_011756488.1, 312 aa)
  uridine(32) in tRNA = pseudouridine(32) in tRNA; uridine(746) in 23S rRNA = pseudouridine(746) in 23S rRNA
Not found in this genome: RlmE (COG0293), RlmF (COG3129), RlmH (COG1576), RlmJ (COG2961), RlmL (COG0116), RlmM (COG2933), RlhA (COG0826), MrnC (COG1939), YhaM (COG3481)

Pathway or system: 23S rRNA modification.
